Glycine biosynthesis in Shimia gijangensis

Class: Amino-acid biosynthesis. Proteins placed by automatic annotation (unreviewed entries).

Sub-pathway: glycine from L-serine
Step 1 of 1: glycine hydroxymethyltransferase (EC 2.1.2.1). Genes: glyA (SAMN05444000_11857, A0A1M6PIS6)
  (6R)-5,10-methylene-5,6,7,8-tetrahydrofolate + glycine + H2O = (6S)-5,6,7,8-tetrahydrofolate + L-serine [RHEA:15481]
